# Spliceosome - Cryptococcus deuterogattii
KEGG pathway cdeu03040
Organism: Cryptococcus deuterogattii (Eukaryotes > Fungi > Basidiomycetes > Tremellomycetes)
Projected from a reference pathway through KEGG orthologs, so not all of it need apply to this organism.
Class: Genetic Information Processing > Transcription

After transcription, eukaryotic mRNA precursors contain protein-coding exons and noncoding introns. In the following splicing, introns are excised and exons are joined by a macromolecular complex, the spliceosome. The standard spliceosome is made up of five small nuclear ribonucleoproteins (snRNPs), U1, U2, U4, U5, and U6 snRNPs, and several spliceosome-associated proteins (SAPs). Spliceosomes are not a simple stable complex, but a dynamic family of particles that assemble on the mRNA precursor and help fold it into a conformation that allows transesterification to proceed. Various spliceosome forms (e.g. A-, B- and C-complexes) have been identified.

## Genes
* CNBG_0101: pre-mRNA-processing ATP-dependent RNA helicase PRP5 [K12811; EC 5.6.2.7]
* CNBG_1191: ATP-dependent RNA helicase SUB2 [K12812; EC 5.6.2.7]
* CNBG_3273: pre-mRNA-splicing factor ATP-dependent RNA helicase DHX16 [K12813; EC 5.6.2.6]
* CNBG_4015: pre-mRNA-splicing factor ATP-dependent RNA helicase PRP16 [K12815; EC 5.6.2.6]
* CNBG_2253: pre-mRNA-processing factor 17 [K12816]
* CNBG_1660: pre-mRNA-splicing factor 18 [K12817]
* CNBG_0542: ATP-dependent RNA helicase DHX8/PRP22 [K12818; EC 5.6.2.6]
* CNBG_0730: pre-mRNA-splicing factor SLU7 [K12819]
* CNBG_1939: pre-mRNA-splicing factor ATP-dependent RNA helicase DHX15/PRP43 [K12820; EC 5.6.2.6]
* CNBG_5673: small nuclear ribonucleoprotein B and B' [K11086]
* CNBG_6192: small nuclear ribonucleoprotein D1 [K11087]
* CNBG_1532: small nuclear ribonucleoprotein Sm D2 [K11096]
* CNBG_5427: small nuclear ribonucleoprotein D3 [K11088]
* CNBG_2888: small nuclear ribonucleoprotein E [K11097]
* CNBG_0768: small nuclear ribonucleoprotein F [K11098]
* CNBG_5837: small nuclear ribonucleoprotein G [K11099]
* CNBG_0418: U1 small nuclear ribonucleoprotein 70kDa [K11093]
* CNBG_2574: U1 small nuclear ribonucleoprotein C [K11095]
* CNBG_1938: pre-mRNA-processing factor 40 [K12821]
* CNBG_3668: uncharacterized protein [K12822]
* CNBG_1692: ATP-dependent RNA helicase DBP2-A [K12823; EC 5.6.2.7]
* CNBG_0407: transcription elongation regulator 1 [K12824]
* CNBG_1624: U2 small nuclear ribonucleoprotein A' [K11092]
* CNBG_5152: RNA binding protein [K11094]
* CNBG_6098: uncharacterized protein [K11094]
* CNBG_0442: splicing factor 3A subunit 1 [K12825]
* CNBG_0673: splicing factor 3A subunit 2 [K12826]
* CNBG_3887: splicing factor 3A subunit 3 [K12827]
* CNBG_2618: splicing factor 3B subunit 1 [K12828]
* CNBG_2329: splicing factor 3B subunit 2 [K12829]
* CNBG_1447: pre-mRNA-splicing factor RSE1 [K12830]
* CNBG_4530: splicing factor 3B subunit 4 [K12831]
* CNBG_3373: splicing factor 3B subunit 5 [K12832]
* CNBG_4700: pre-mRNA branch site protein p14 [K12833]
* CNBG_1858: pre-mRNA-splicing factor ini1 [K12834]
* CNBG_2648: splicing factor U2AF 35 kDa subunit [K12836]
* CNBG_1693: splicing factor U2AF 65 kDa subunit [K12837]
* CNBG_3357: uncharacterized protein [K12839]
* CNBG_0275: splicing factor 45 [K12840]
* CNBG_1881: U2-associated protein SR140 [K12842]
* CNBG_3780: U6 snRNA-associated Sm-like protein LSm2 [K12621]
* CNBG_1149: U6 snRNA-associated Sm-like protein LSm3 [K12622]
* CNBG_3547: uncharacterized protein [K12623]
* CNBG_0535: U6 snRNA-associated Sm-like protein LSm5 [K12624]
* CNBG_5034: U6 snRNA-associated Sm-like protein LSm6 [K12625]
* CNBG_5770: U6 snRNA-associated Sm-like protein LSm7 [K12626]
* CNBG_1333: U6 snRNA-associated Sm-like protein LSm8 [K12627]
* CNBG_3334: U4/U6 small nuclear ribonucleoprotein PRP3 [K12843]
* CNBG_5930: U4/U6 small nuclear ribonucleoprotein PRP4 [K12662]
* CNBG_5658: peptidyl-prolyl cis-trans isomerase H [K09567; EC 5.2.1.8]
* CNBG_5411: U4/U6 small nuclear ribonucleoprotein PRP31 [K12844]
* CNBG_2173: ribonucleoprotein-associated protein [K12845]
* CNBG_2403: U4/U6.U5 tri-snRNP-associated protein 3 [K12846]
* CNBG_3828: uncharacterized protein [K12847]
* CNBG_9293: U4/U6.U5 tri-snRNP-associated protein 1 [K11984]
* CNBG_2502: U4/U6.U5 tri-snRNP component SNU23 [K12848]
* CNBG_0770: pre-mRNA-splicing factor 38A [K12849]
* CNBG_1973: pre-mRNA-splicing helicase BRR2 [K12854; EC 5.6.2.6]
* CNBG_0473: pre-mRNA-processing factor 6 [K12855]
* CNBG_0411: pre-mRNA-processing-splicing factor 8 [K12856]
* CNBG_2045: Prp8 binding protein [K12857]
* CNBG_1244: pre-mRNA-splicing ATP-dependent RNA helicase PRP28 [K12858; EC 5.6.2.7]
* CNBG_2662: thioredoxin-like protein 4A [K12859]
* CNBG_3272: pre-mRNA-processing factor 19 [K10599; EC 2.3.2.27]
* CNBG_3119: pre-mRNA-splicing factor CEF1 [K12860]
* CNBG_1848: pre-mRNA-splicing factor SPF27 [K12861]
* CNBG_2325: pre-mRNA-splicing factor PRP46 [K12862]
* CNBG_5136: protein CWC15 [K12863]
* CNBG_5728: beta-catenin-like protein 1 [K12864]
* CNBG_0239: hsp75-like protein [K03283]
* CNBG_3266: hsp72-like protein [K03283]
* CNBG_3287: hsp72-like protein [K03283]
* CNBG_5963: hsp71-like protein [K03283]
* CNBG_4437: pre-mRNA-processing protein 45 [K06063]
* CNBG_4129: pre-mRNA-splicing factor SYF1 [K12867]
* CNBG_2513: pre-mRNA-splicing factor SYF2 [K12868]
* CNBG_1235: pre-mRNA-splicing factor CLF1 [K12869]
* CNBG_0839: pre-mRNA-splicing factor ISY1 [K12870]
* CNBG_3807: peptidyl-prolyl cis-trans isomerase-like 1 [K12733; EC 5.2.1.8]
* CNBG_1169: coiled-coil domain-containing protein 12 [K12871]
* CNBG_1218: pre-mRNA-splicing factor SLT11 [K12872]
* CNBG_5755: bud site selection protein 31 [K12873]
* CNBG_3888: ATP-dependent RNA helicase FAL1 [K13025; EC 5.6.2.7]
* CNBG_3545: RNA-binding protein 8A [K12876]
* CNBG_0574: protein mago nashi [K12877]
* CNBG_2355: uncharacterized protein [K12878]
* CNBG_5526: THO complex subunit 2 [K12879]
* CNBG_2342: THO complex subunit 4 [K12881]
* CNBG_2399: THO complex subunit 4 [K12881]
* CNBG_6133: nuclear cap-binding protein subunit 1 [K12882]
* CNBG_4502: nuclear cap-binding protein subunit 2 [K12883]
* CNBG_5680: mRNA binding protein [K12893]
* CNBG_0311: transformer-2 protein [K12897]
* CNBG_0637: uncharacterized protein [K12897]
* CNBG_1505: transformer-2-beta isoform 3 [K12897]
